# PS > lightreaction > state transition

Organism: Physcomitrium patens
Source: MapMan bin assignment (MapMan 3, cosmoss V1.6)

Genes assigned to this bin (4):
Pp1s110_47V6.1 Pp1s159_111V6.1 Pp1s293_17V6.1 Pp1s38_294V6.1

Identifier: 1.1.30
Parent bin: PS > lightreaction
